Organism: Acidianus hospitalis W1, genome GCF_000213215.1 (Crenarchaeota); 5 of 13 orthologous groups of one pathway present.

- PanB, Ketopantoate hydroxymethyltransferase (COG0413; EC 2.1.2.11): AHOS_RS00800 (WP_013774968.1, 264 aa)
- aPPS, Archaeal pantothenate synthetase (pantoate--beta-alanine ligase, ADP-forming) (COG1701; EC 6.3.2.44): AHOS_RS11335 (WP_048054796.1, 267 aa)
- PoK, Archaeal pantoate kinase (COG1829; EC 2.7.1.169): AHOS_RS11330 (WP_048054795.1, 245 aa)
- CoaBC, Phosphopantothenoylcysteine synthetase (COG0452; EC 4.1.1.36;EC 6.3.2.5): AHOS_RS03295 (WP_187287289.1, 414 aa)
- CoaE, Dephospho-CoA kinase (COG0237; EC 2.7.1.24): AHOS_RS06400 (WP_269199659.1, 176 aa)
Not found in this genome: PanE (COG1893), PanD (COG0853), GadA (COG0076), PanC (COG0414), CoaA (COG1072), PanK (COG5146), CoaD (COG0669), CAB4 (COG1019)

Pathway or system: Pantothenate/CoA biosynthesis.
